Pyrimidine salvage in Ignavibacterium album JCM 16511

Genome GCF_000258405.1 (Other_Bacteria); 9 of 11 orthologous groups present.

- Cdd, Cytidine deaminase (COG0295; EC 3.5.4.5): IALB_RS04180 (WP_014559707.1, 139 aa)
- SsnA, Cytosine deaminase (COG0402; EC 3.5.4.1): IALB_RS11695 (WP_014561201.1, 445 aa)
- Upp, Uracil phosphoribosyltransferase (COG0035; EC 2.4.2.9): IALB_RS06795 (WP_014560241.1, 208 aa)
- PyrR, Uracil phosphoribosyltransferase (COG2065; EC 2.4.2.9): IALB_RS10900 (WP_014561047.1, 181 aa)
- Udk, Uridine kinase (COG0572; EC 2.7.1.48): IALB_RS00655 (WP_014559006.1, 448 aa)
- DeoA, Thymidine phosphorylase (COG0213; EC 2.4.2.4): IALB_RS02680 (WP_014559418.1, 434 aa)
- NrdA, Ribonucleotide reductase alpha subunit (COG0209; EC 1.17.4.1): IALB_RS04735 (WP_014559815.1, 1194 aa)
- Tdk, Thymidine kinase (COG1435; EC 2.7.1.21): IALB_RS04175 (WP_014559706.1, 189 aa)
- Udp, Uridine phosphorylase (COG2820; EC 2.4.2.3): IALB_RS10765 (WP_014561020.1, 257 aa)
Not found in this genome: NrdB (COG0208), URH1 (COG1957)
